L-homocysteine biosynthesis in Aspergillus bombycis

Class: Amino-acid biosynthesis. Proteins placed by automatic annotation (unreviewed entries).

Sub-pathway: L-homocysteine from S-adenosyl-L-homocysteine
Step 1 of 1: adenosylhomocysteinase (EC 3.13.2.1). Genes: ABOM_004257 (A0A1F8A835)
  S-adenosyl-L-homocysteine + H2O = L-homocysteine + adenosine [RHEA:21708]
